# PSME_00056693 targets (part 1 of 2)

Organism: Pseudotsuga menziesii
Source: PlantRegMap
Method: promoter scan with the factor's binding motif, no further support

Genes with the motif in their promoter (2266):
PSME_00003461, PSME_00030045, PSME_00009862, PSME_00051624, PSME_00009453, PSME_00026738, PSME_00048043, PSME_00041335, PSME_00006608, PSME_00013607, PSME_00024595, PSME_00026845, PSME_00023075, PSME_00054928, PSME_00036970, PSME_00038986, PSME_00029141, PSME_00008594, PSME_00028086, PSME_00016847, PSME_00003216, PSME_00010899, PSME_00005482, PSME_00042283, PSME_00023621,
PSME_00044550, PSME_00048736, PSME_00030115, PSME_00007226, PSME_00027907, PSME_00033459, PSME_00031968, PSME_00056799, PSME_00051268, PSME_00056959, PSME_00031737, PSME_00028647, PSME_00008034, PSME_00011555, PSME_00014362, PSME_00000663, PSME_00020227, PSME_00045839, PSME_00004320, PSME_00050196, PSME_00051014, PSME_00003107, PSME_00028722, PSME_00057140, PSME_00003956,
PSME_00002888, PSME_00013648, PSME_00001202, PSME_00014052, PSME_00010767, PSME_00038704, PSME_00045147, PSME_00033431, PSME_00017249, PSME_00056532, PSME_00019283, PSME_00034509, PSME_00050904, PSME_00005488, PSME_00008466, PSME_00029496, PSME_00048264, PSME_00049575, PSME_00049544, PSME_00021517, PSME_00010977, PSME_00037006, PSME_00056848, PSME_00054805, PSME_00042245,
PSME_00014165, PSME_00017626, PSME_00021785, PSME_00032810, PSME_00022328, PSME_00012530, PSME_00001256, PSME_00018553, PSME_00038360, PSME_00027859, PSME_00000636, PSME_00011442, PSME_00001412, PSME_00006137, PSME_00000332, PSME_00009830, PSME_00031021, PSME_00025154, PSME_00002136, PSME_00001066, PSME_00046463, PSME_00047090, PSME_00022127, PSME_00028317, PSME_00033568,
PSME_00036529, PSME_00006193, PSME_00054007, PSME_00048817, PSME_00054831, PSME_00029262, PSME_00049199, PSME_00045108, PSME_00002152, PSME_00012364, PSME_00054194, PSME_00018180, PSME_00015802, PSME_00038400, PSME_00040773, PSME_00041159, PSME_00000420, PSME_00034576, PSME_00047465, PSME_00043218, PSME_00005586, PSME_00041810, PSME_00016571, PSME_00013164, PSME_00006223,
PSME_00024194, PSME_00005548, PSME_00011175, PSME_00030625, PSME_00035223, PSME_00050926, PSME_00033474, PSME_00037676, PSME_00054570, PSME_00008613, PSME_00004290, PSME_00031831, PSME_00033321, PSME_00051431, PSME_00019961, PSME_00037470, PSME_00042017, PSME_00037933, PSME_00044411, PSME_00052600, PSME_00054907, PSME_00018840, PSME_00041006, PSME_00024411, PSME_00049631,
PSME_00051119, PSME_00043950, PSME_00026838, PSME_00015269, PSME_00023826, PSME_00026789, PSME_00003670, PSME_00002329, PSME_00014345, PSME_00025555, PSME_00008932, PSME_00001787, PSME_00001910, PSME_00001808, PSME_00011753, PSME_00052756, PSME_00029242, PSME_00025756, PSME_00036215, PSME_00048847, PSME_00007538, PSME_00002640, PSME_00036392, PSME_00030951, PSME_00045375,
PSME_00029229, PSME_00030373, PSME_00034798, PSME_00039997, PSME_00018696, PSME_00038711, PSME_00026926, PSME_00047618, PSME_00034698, PSME_00042807, PSME_00017262, PSME_00013311, PSME_00006379, PSME_00057252, PSME_00047076, PSME_00042307, PSME_00033365, PSME_00022650, PSME_00000973, PSME_00006161, PSME_00042239, PSME_00035554, PSME_00001668, PSME_00027051, PSME_00029981,
PSME_00009609, PSME_00032426, PSME_00008123, PSME_00006954, PSME_00027449, PSME_00034118, PSME_00007441, PSME_00044516, PSME_00016381, PSME_00024882, PSME_00003320, PSME_00008537, PSME_00041848, PSME_00056618, PSME_00026788, PSME_00029451, PSME_00039817, PSME_00049299, PSME_00024894, PSME_00055985, PSME_00019977, PSME_00048396, PSME_00030391, PSME_00007865, PSME_00041584,
PSME_00013295, PSME_00016017, PSME_00036963, PSME_00043445, PSME_00037997, PSME_00056029, PSME_00033574, PSME_00038059, PSME_00038900, PSME_00028325, PSME_00020444, PSME_00031896, PSME_00047579, PSME_00015635, PSME_00002464, PSME_00004308, PSME_00016744, PSME_00051915, PSME_00047896, PSME_00015397, PSME_00045370, PSME_00005370, PSME_00038640, PSME_00024935, PSME_00023812,
PSME_00003166, PSME_00024590, PSME_00024906, PSME_00016248, PSME_00031519, PSME_00036201, PSME_00006340, PSME_00027789, PSME_00048380, PSME_00019861, PSME_00032600, PSME_00051465, PSME_00006052, PSME_00030277, PSME_00047737, PSME_00050996, PSME_00053155, PSME_00035779, PSME_00022094, PSME_00006719, PSME_00021405, PSME_00022644, PSME_00010373, PSME_00054573, PSME_00045514,
PSME_00025458, PSME_00046456, PSME_00009216, PSME_00020318, PSME_00026473, PSME_00054759, PSME_00016859, PSME_00013905, PSME_00051757, PSME_00014027, PSME_00053396, PSME_00006181, PSME_00034859, PSME_00047789, PSME_00032387, PSME_00034971, PSME_00056247, PSME_00055675, PSME_00002326, PSME_00008056, PSME_00055138, PSME_00009856, PSME_00024545, PSME_00003325, PSME_00056275,
PSME_00002082, PSME_00021510, PSME_00020592, PSME_00027591, PSME_00043287, PSME_00023925, PSME_00033918, PSME_00001222, PSME_00002002, PSME_00030233, PSME_00026301, PSME_00006911, PSME_00019950, PSME_00050496, PSME_00005912, PSME_00003381, PSME_00047657, PSME_00015767, PSME_00027165, PSME_00055632, PSME_00031075, PSME_00056926, PSME_00024881, PSME_00028439, PSME_00045970,
PSME_00009562, PSME_00022277, PSME_00037891, PSME_00036885, PSME_00018306, PSME_00030420, PSME_00008779, PSME_00000646, PSME_00034966, PSME_00046364, PSME_00043199, PSME_00036913, PSME_00015194, PSME_00001017, PSME_00051344, PSME_00016258, PSME_00021082, PSME_00017275, PSME_00028788, PSME_00020826, PSME_00053452, PSME_00056689, PSME_00039866, PSME_00036401, PSME_00014240,
PSME_00040526, PSME_00032707, PSME_00011776, PSME_00041552, PSME_00013746, PSME_00034763, PSME_00032108, PSME_00053306, PSME_00007318, PSME_00054094, PSME_00006378, PSME_00001149, PSME_00037738, PSME_00055701, PSME_00030250, PSME_00035219, PSME_00037986, PSME_00050284, PSME_00052470, PSME_00031933, PSME_00045915, PSME_00001870, PSME_00034354, PSME_00053939, PSME_00022591,
PSME_00043147, PSME_00026519, PSME_00033021, PSME_00045751, PSME_00047281, PSME_00037492, PSME_00024130, PSME_00045967, PSME_00006782, PSME_00016325, PSME_00019925, PSME_00056465, PSME_00011065, PSME_00051132, PSME_00024837, PSME_00034752, PSME_00007952, PSME_00037742, PSME_00007225, PSME_00036577, PSME_00008588, PSME_00056723, PSME_00011197, PSME_00006716, PSME_00041629,
PSME_00020168, PSME_00007434, PSME_00012408, PSME_00020148, PSME_00031972, PSME_00033937, PSME_00045246, PSME_00037210, PSME_00009597, PSME_00006291, PSME_00021622, PSME_00003575, PSME_00023609, PSME_00035705, PSME_00031031, PSME_00049635, PSME_00011934, PSME_00013461, PSME_00055271, PSME_00009967, PSME_00026704, PSME_00052222, PSME_00040783, PSME_00043044, PSME_00001154,
PSME_00036488, PSME_00047635, PSME_00015928, PSME_00003277, PSME_00044717, PSME_00022373, PSME_00029579, PSME_00042163, PSME_00034597, PSME_00002769, PSME_00046432, PSME_00003889, PSME_00032088, PSME_00009555, PSME_00016942, PSME_00022945, PSME_00002765, PSME_00002215, PSME_00051984, PSME_00012923, PSME_00001492, PSME_00053622, PSME_00020216, PSME_00049247, PSME_00026799,
PSME_00012458, PSME_00049438, PSME_00007951, PSME_00038174, PSME_00042168, PSME_00043584, PSME_00021906, PSME_00037890, PSME_00053951, PSME_00055151, PSME_00049246, PSME_00042267, PSME_00013815, PSME_00032629, PSME_00049918, PSME_00041337, PSME_00022947, PSME_00008051, PSME_00047864, PSME_00049638, PSME_00047800, PSME_00024844, PSME_00017767, PSME_00000575, PSME_00021366,
PSME_00008411, PSME_00021236, PSME_00056357, PSME_00012812, PSME_00017532, PSME_00038222, PSME_00008546, PSME_00022013, PSME_00022410, PSME_00014528, PSME_00032110, PSME_00021032, PSME_00038612, PSME_00039067, PSME_00054329, PSME_00031752, PSME_00013066, PSME_00047777, PSME_00024422, PSME_00010041, PSME_00007134, PSME_00005829, PSME_00009333, PSME_00024651, PSME_00038746,
PSME_00016109, PSME_00034789, PSME_00009195, PSME_00029246, PSME_00043415, PSME_00016749, PSME_00055976, PSME_00021337, PSME_00032932, PSME_00005869, PSME_00035902, PSME_00053578, PSME_00040147, PSME_00008524, PSME_00007695, PSME_00031121, PSME_00001923, PSME_00043568, PSME_00050395, PSME_00019509, PSME_00011446, PSME_00023435, PSME_00041793, PSME_00009391, PSME_00018360,
PSME_00022431, PSME_00025334, PSME_00008971, PSME_00049741, PSME_00032821, PSME_00008637, PSME_00037992, PSME_00045680, PSME_00044800, PSME_00032238, PSME_00013224, PSME_00006866, PSME_00055254, PSME_00001971, PSME_00039667, PSME_00041717, PSME_00055442, PSME_00002650, PSME_00028829, PSME_00019622, PSME_00037349, PSME_00015845, PSME_00038454, PSME_00001535, PSME_00001706,
PSME_00040750, PSME_00002852, PSME_00037466, PSME_00048687, PSME_00025328, PSME_00027959, PSME_00047655, PSME_00023975, PSME_00000534, PSME_00056823, PSME_00056560, PSME_00000137, PSME_00046845, PSME_00006715, PSME_00028541, PSME_00023021, PSME_00002476, PSME_00002227, PSME_00020026, PSME_00056105, PSME_00029906, PSME_00031319, PSME_00038668, PSME_00030663, PSME_00045736,
PSME_00049886, PSME_00035343, PSME_00003816, PSME_00047883, PSME_00026475, PSME_00057223, PSME_00023016, PSME_00049972, PSME_00022816, PSME_00001290, PSME_00024420, PSME_00003028, PSME_00053084, PSME_00034602, PSME_00028371, PSME_00014755, PSME_00042447, PSME_00029285, PSME_00004011, PSME_00038361, PSME_00029463, PSME_00002461, PSME_00000482, PSME_00011390, PSME_00003392,
PSME_00018702, PSME_00006718, PSME_00035307, PSME_00044081, PSME_00010279, PSME_00017129, PSME_00034599, PSME_00005180, PSME_00002839, PSME_00043738, PSME_00025277, PSME_00041416, PSME_00016965, PSME_00020720, PSME_00040152, PSME_00000427, PSME_00005771, PSME_00022278, PSME_00052902, PSME_00044810, PSME_00031491, PSME_00017126, PSME_00051168, PSME_00032226, PSME_00047442,
PSME_00002361, PSME_00026281, PSME_00053621, PSME_00039448, PSME_00020913, PSME_00053935, PSME_00019372, PSME_00024149, PSME_00031035, PSME_00005743, PSME_00025293, PSME_00018841, PSME_00020006, PSME_00004967, PSME_00020423, PSME_00023402, PSME_00009218, PSME_00057058, PSME_00005707, PSME_00042375, PSME_00013616, PSME_00048593, PSME_00038382, PSME_00026408, PSME_00014592,
PSME_00039533, PSME_00000367, PSME_00051835, PSME_00039342, PSME_00052787, PSME_00037749, PSME_00056910, PSME_00006162, PSME_00010890, PSME_00025057, PSME_00049583, PSME_00023244, PSME_00034833, PSME_00002503, PSME_00043872, PSME_00041186, PSME_00037503, PSME_00044175, PSME_00043308, PSME_00035016, PSME_00017239, PSME_00031181, PSME_00016673, PSME_00030925, PSME_00005311,
PSME_00055123, PSME_00044105, PSME_00042918, PSME_00041551, PSME_00055375, PSME_00005287, PSME_00004426, PSME_00008416, PSME_00046361, PSME_00051524, PSME_00046960, PSME_00041693, PSME_00049777, PSME_00025466, PSME_00035612, PSME_00056633, PSME_00038359, PSME_00012686, PSME_00006896, PSME_00055322, PSME_00034627, PSME_00028564, PSME_00048400, PSME_00021151, PSME_00049586,
PSME_00022691, PSME_00032252, PSME_00000203, PSME_00011492, PSME_00033103, PSME_00051141, PSME_00019387, PSME_00050023, PSME_00035710, PSME_00042166, PSME_00036033, PSME_00004147, PSME_00022701, PSME_00049788, PSME_00054288, PSME_00025822, PSME_00054537, PSME_00039062, PSME_00008438, PSME_00035241, PSME_00015665, PSME_00008699, PSME_00036837, PSME_00046138, PSME_00056253,
PSME_00002793, PSME_00027488, PSME_00002861, PSME_00001248, PSME_00040916, PSME_00020528, PSME_00004211, PSME_00010525, PSME_00027695, PSME_00047370, PSME_00018722, PSME_00050040, PSME_00001217, PSME_00048690, PSME_00020160, PSME_00026390, PSME_00032775, PSME_00035249, PSME_00038604, PSME_00002111, PSME_00004155, PSME_00008481, PSME_00041067, PSME_00003997, PSME_00023671,
PSME_00045834, PSME_00036553, PSME_00035903, PSME_00019374, PSME_00013441, PSME_00011706, PSME_00037135, PSME_00034651, PSME_00014398, PSME_00021783, PSME_00036820, PSME_00001562, PSME_00028956, PSME_00042195, PSME_00002263, PSME_00037831, PSME_00045836, PSME_00034248, PSME_00025455, PSME_00038025, PSME_00035467, PSME_00010429, PSME_00026903, PSME_00052556, PSME_00009033,
PSME_00042689, PSME_00037877, PSME_00002107, PSME_00045984, PSME_00039887, PSME_00024553, PSME_00013167, PSME_00045487, PSME_00052365, PSME_00036020, PSME_00048737, PSME_00047973, PSME_00053366, PSME_00038662, PSME_00041038, PSME_00025045, PSME_00044230, PSME_00027737, PSME_00022869, PSME_00031600, PSME_00054829, PSME_00029865, PSME_00004183, PSME_00027839, PSME_00003498,
PSME_00024073, PSME_00023052, PSME_00012506, PSME_00053141, PSME_00035866, PSME_00008525, PSME_00036461, PSME_00030620, PSME_00021132, PSME_00008234, PSME_00037750, PSME_00039802, PSME_00020825, PSME_00008587, PSME_00013301, PSME_00055673, PSME_00048094, PSME_00010272, PSME_00055121, PSME_00054646, PSME_00012487, PSME_00002892, PSME_00034795, PSME_00030068, PSME_00009168,
PSME_00000577, PSME_00026036, PSME_00016213, PSME_00041015, PSME_00031415, PSME_00000430, PSME_00008009, PSME_00026692, PSME_00049367, PSME_00033602, PSME_00031383, PSME_00048336, PSME_00043214, PSME_00000560, PSME_00052079, PSME_00022755, PSME_00047022, PSME_00053594, PSME_00048468, PSME_00054683, PSME_00018064, PSME_00042634, PSME_00045554, PSME_00046198, PSME_00011018,
PSME_00000883, PSME_00048643, PSME_00011602, PSME_00049477, PSME_00049315, PSME_00028200, PSME_00037589, PSME_00043793, PSME_00030842, PSME_00051461, PSME_00020781, PSME_00025939, PSME_00018104, PSME_00056001, PSME_00029137, PSME_00033896, PSME_00056750, PSME_00051281, PSME_00029226, PSME_00055489, PSME_00006160, PSME_00004210, PSME_00000349, PSME_00038818, PSME_00004980,
PSME_00004185, PSME_00055373, PSME_00001625, PSME_00042004, PSME_00019600, PSME_00041849, PSME_00030416, PSME_00045853, PSME_00010091, PSME_00047860, PSME_00041449, PSME_00014105, PSME_00054597, PSME_00055150, PSME_00006779, PSME_00035739, PSME_00012176, PSME_00033857, PSME_00050846, PSME_00031493, PSME_00007798, PSME_00005522, PSME_00042436, PSME_00016349, PSME_00056567,
PSME_00043965, PSME_00005955, PSME_00010422, PSME_00017102, PSME_00017810, PSME_00027239, PSME_00001162, PSME_00005929, PSME_00002837, PSME_00036403, PSME_00044811, PSME_00005020, PSME_00035261, PSME_00055788, PSME_00056181, PSME_00053855, PSME_00028496, PSME_00028649, PSME_00007583, PSME_00016247, PSME_00005585, PSME_00024552, PSME_00055998, PSME_00009616, PSME_00018893,
PSME_00011068, PSME_00028900, PSME_00015997, PSME_00049653, PSME_00003838, PSME_00046569, PSME_00053319, PSME_00026409, PSME_00027373, PSME_00046405, PSME_00056115, PSME_00035753, PSME_00041785, PSME_00041809, PSME_00018638, PSME_00005064, PSME_00017830, PSME_00022240, PSME_00022930, PSME_00041686, PSME_00019091, PSME_00020295, PSME_00049606, PSME_00010887, PSME_00011952,
PSME_00051545, PSME_00017499, PSME_00021539, PSME_00011168, PSME_00007004, PSME_00050285, PSME_00013525, PSME_00051067, PSME_00050367, PSME_00016026, PSME_00015915, PSME_00028782, PSME_00029770, PSME_00056119, PSME_00013382, PSME_00005519, PSME_00029687, PSME_00050268, PSME_00051252, PSME_00040457, PSME_00002417, PSME_00035000, PSME_00021303, PSME_00041960, PSME_00057074,
PSME_00055936, PSME_00053912, PSME_00049797, PSME_00050864, PSME_00006781, PSME_00054300, PSME_00014629, PSME_00013468, PSME_00014524, PSME_00025751, PSME_00004845, PSME_00030266, PSME_00051152, PSME_00005312, PSME_00007066, PSME_00006353, PSME_00046703, PSME_00011395, PSME_00042381, PSME_00009451, PSME_00034249, PSME_00041269, PSME_00014631, PSME_00015769, PSME_00010464,
PSME_00051209, PSME_00047456, PSME_00023527, PSME_00045189, PSME_00011189, PSME_00037551, PSME_00021672, PSME_00024378, PSME_00016601, PSME_00041140, PSME_00021066, PSME_00045235, PSME_00048387, PSME_00020622, PSME_00054557, PSME_00025666, PSME_00016788, PSME_00008235, PSME_00042679, PSME_00034160, PSME_00027960, PSME_00053814, PSME_00007050, PSME_00054621, PSME_00052496,
PSME_00042655, PSME_00045683, PSME_00023456, PSME_00041263, PSME_00005779, PSME_00005005, PSME_00016426, PSME_00018788, PSME_00010477, PSME_00042916, PSME_00011816, PSME_00005520, PSME_00009327, PSME_00025012, PSME_00006978, PSME_00012378, PSME_00012052, PSME_00002618, PSME_00008289, PSME_00055792, PSME_00018275, PSME_00017386, PSME_00000101, PSME_00026437, PSME_00032055,
PSME_00000368, PSME_00020645, PSME_00017672, PSME_00051664, PSME_00001878, PSME_00038840, PSME_00052783, PSME_00039473, PSME_00038345, PSME_00044282, PSME_00055950, PSME_00009316, PSME_00010132, PSME_00051518, PSME_00006734, PSME_00031579, PSME_00047632, PSME_00007055, PSME_00053937, PSME_00031590, PSME_00038472, PSME_00051140, PSME_00014011, PSME_00021932, PSME_00034055,
PSME_00025928, PSME_00045799, PSME_00011815, PSME_00053385, PSME_00022709, PSME_00041574, PSME_00031431, PSME_00027782, PSME_00020302, PSME_00001127, PSME_00005456, PSME_00024801, PSME_00020427, PSME_00002468, PSME_00051241, PSME_00012993, PSME_00046914, PSME_00030396, PSME_00029321, PSME_00038945, PSME_00011402, PSME_00020977, PSME_00022275, PSME_00000992, PSME_00050556,
PSME_00033682, PSME_00050425, PSME_00021676, PSME_00025579, PSME_00012782, PSME_00006897, PSME_00000535, PSME_00042167, PSME_00048156, PSME_00001465, PSME_00036359, PSME_00042045, PSME_00025858, PSME_00036790, PSME_00023624, PSME_00005975, PSME_00029765, PSME_00052976, PSME_00044706, PSME_00024176, PSME_00054462, PSME_00040672, PSME_00030659, PSME_00048878, PSME_00000497,
PSME_00025105, PSME_00014483, PSME_00016974, PSME_00016138, PSME_00011709, PSME_00052116, PSME_00028617, PSME_00037944, PSME_00056934, PSME_00050299, PSME_00022011, PSME_00052372, PSME_00055628, PSME_00034204, PSME_00001172, PSME_00022822, PSME_00052519, PSME_00044453, PSME_00031863, PSME_00013211, PSME_00016331, PSME_00035568, PSME_00015303, PSME_00046824, PSME_00011856
